Organism: Roseovarius nanhaiticus. Proteins placed by automatic annotation (unreviewed entries).

Sub-pathway: glutaryl-CoA from L-lysine
Step 6 of 6: dihydrolipoyllysine-residue succinyltransferase (EC 2.3.1.61). Genes: SAMN05421666_2229 (A0A1N7GY85)
  N(6)-[(R)-dihydrolipoyl]-L-lysyl-[protein] + succinyl-CoA = N(6)-[(R)-S(8)-succinyldihydrolipoyl]-L-lysyl-[protein] + CoA [RHEA:15213]

Pathway: L-lysine degradation via saccharopine pathway (amino-acid degradation) in Roseovarius nanhaiticus.
